Pathway: Ascorbate and aldarate metabolism - Georgenia sp. TF02-10
KEGG pathway gew00053
Organism: Georgenia sp. TF02-10 (Prokaryotes > Bacteria > Actinomycetota > Georgenia)
Projected from a reference pathway through KEGG orthologs, so not all of it need apply to this organism.
Only part of this genome's gene assignments is listed here.
Class: Metabolism > Carbohydrate metabolism

[Reactions]
  beta-D-Glucuronoside => D-Glucuronate. H2O + beta-D-Glucuronoside <=> D-Glucuronate + Alcohol (R01478, EC 3.2.1.31). Catalysed by beta-glucuronidase: MF406_08210.
